Thiamine diphosphate biosynthesis in Litchfieldella anticariensis FP35 = DSM 16096

Class: Cofactor biosynthesis. Proteins placed by automatic annotation (unreviewed entries).

Sub-pathway: thiamine phosphate from 4-amino-2-methyl-5-diphosphomethylpyrimidine and 4-methyl-5-(2-phosphoethyl)-thiazole
Step 1 of 1: thiamine phosphate synthase (EC 2.5.1.3). Genes: thiE (L861_13080, S2KFK5)
  2-[(2R,5Z)-2-carboxy-4-methylthiazol-5(2H)-ylidene]ethyl phosphate + 4-amino-2-methyl-5-(diphosphooxymethyl)pyrimidine + 2 H(+) = thiamine phosphate + CO2 + diphosphate [RHEA:47844]
  4-methyl-5-(2-phosphooxyethyl)-thiazole + 4-amino-2-methyl-5-(diphosphooxymethyl)pyrimidine + H(+) = thiamine phosphate + diphosphate [RHEA:22328]
  2-(2-carboxy-4-methylthiazol-5-yl)ethyl phosphate + 4-amino-2-methyl-5-(diphosphooxymethyl)pyrimidine + 2 H(+) = thiamine phosphate + CO2 + diphosphate [RHEA:47848]

Sub-pathway: thiamine diphosphate from thiamine phosphate
Step 1 of 1: thiamine-phosphate kinase (EC 2.7.4.16). Genes: thiL (L861_11700, S2L910)
  thiamine phosphate + ATP = thiamine diphosphate + ADP [RHEA:15913]

Not placed at a step:
Member: tRNA uracil 4-sulfurtransferase (EC 2.8.1.4). Genes: thiI (L861_17215, S2KMC9)
  [ThiI sulfur-carrier protein]-S-sulfanyl-L-cysteine + a uridine in tRNA + 2 reduced [2Fe-2S]-[ferredoxin] + ATP + H(+) = [ThiI sulfur-carrier protein]-L-cysteine + a 4-thiouridine in tRNA + 2 oxidized [2Fe-2S]-[ferredoxin] + AMP + diphosphate [RHEA:24176]
  [ThiS sulfur-carrier protein]-C-terminal Gly-Gly-AMP + S-sulfanyl-L-cysteinyl-[cysteine desulfurase] + AH2 = [ThiS sulfur-carrier protein]-C-terminal-Gly-aminoethanethioate + L-cysteinyl-[cysteine desulfurase] + A + AMP + 2 H(+) [RHEA:43340]
Member: phosphomethylpyrimidine synthase (EC 4.1.99.17). Genes: thiC (L861_10080, S2KQC7)
  5-amino-1-(5-phospho-beta-D-ribosyl)imidazole + S-adenosyl-L-methionine = 4-amino-2-methyl-5-(phosphooxymethyl)pyrimidine + CO + 5'-deoxyadenosine + formate + L-methionine + 3 H(+) [RHEA:24840]
Member: thiazole synthase (EC 2.8.1.10). Genes: thiG (L861_05585, S2KFI1)
  [ThiS sulfur-carrier protein]-C-terminal-Gly-aminoethanethioate + 2-iminoacetate + 1-deoxy-D-xylulose 5-phosphate = [ThiS sulfur-carrier protein]-C-terminal Gly-Gly + 2-[(2R,5Z)-2-carboxy-4-methylthiazol-5(2H)-ylidene]ethyl phosphate + 2 H2O + H(+) [RHEA:26297]
Other members. Genes: L861_07665 (S2KI69), L861_08560 (S2KX47), L861_13085 (S2L7J8)
